# Nucleotide metabolism > pyrimidines > salvage pathway

Organism: Solanum lycopersicum
Source: MapMan bin assignment (PLAZA 5.0)

Nucleotide metabolism > pyrimidines > salvage pathway > uridine/cytidine kinase (UCK) (4):
LOC101244205 LOC101245556 LOC101251357 LOC101253028

Nucleotide metabolism > pyrimidines > salvage pathway > uracil phosphoribosyltransferase (UPP) (2):
Solyc03g063860.1, LOC101256028

Identifier: 6.2.2
Parent bin: Nucleotide metabolism > pyrimidines
Child terms with annotated genes: Nucleotide metabolism > pyrimidines > salvage pathway > uridine/cytidine kinase (UCK) (4); Nucleotide metabolism > pyrimidines > salvage pathway > uracil phosphoribosyltransferase (UPP) (2)
